Organism: Anthoceros agrestis
Source: MapMan bin assignment (PLAZA 5.0)

Genes assigned to this bin (1):
- AagrBONN_evm.TU.Sc2ySwM_228.3145

MapMan bin: Carbohydrate metabolism > fermentation > acetic acid biosynthesis > aldehyde dehydrogenase (ALDH2B)
Identifier: 3.11.1.3
Parent bin: Carbohydrate metabolism > fermentation > acetic acid biosynthesis
